A KEGG organism pathway
Organism: Acetobacter orientalis (Prokaryotes > Bacteria > Alphaproteobacteria > Acetobacter)
The steps and any description are KEGG's general ones. This genome's genes are matched to them by orthology.

## Reaction sequence 1
(1) Acetyl-CoA <=> Acetyl phosphate. Acetyl-CoA + Orthophosphate <=> CoA + Acetyl phosphate (R00230, EC 2.3.1.8). Catalysed by phosphate acetyltransferase: AcetOri_orf03706.
(2) Acetyl phosphate <=> Acetate. ATP + Acetate <=> ADP + Acetyl phosphate (R00315, EC 2.7.2.1). Catalysed by acetate kinase: AcetOri_orf03707.

## Further reactions
  Acetyl-CoA => Malonyl-CoA. ATP + Acetyl-CoA + HCO3- <=> ADP + Orthophosphate + Malonyl-CoA (R00742, EC 6.4.1.2). Catalysed by acetyl-CoA carboxylase, biotin carboxylase subunit: AcetOri_orf02725; acetyl-CoA carboxylase carboxyl transferase subunit alpha: AcetOri_orf01440; acetyl-CoA carboxylase carboxyl transferase subunit beta: AcetOri_orf02913; acetyl-CoA carboxylase biotin carboxyl carrier protein: AcetOri_orf02724.
  Succinate <=> Fumarate. Quinone + Succinate <=> Hydroquinone + Fumarate (R02164, EC 1.3.5.1). Catalysed by succinate dehydrogenase flavoprotein subunit: AcetOri_orf03078; succinate dehydrogenase iron-sulfur subunit: AcetOri_orf03079; succinate dehydrogenase cytochrome b subunit: AcetOri_orf03075; succinate dehydrogenase membrane anchor subunit: AcetOri_orf03076.
  Fumarate <=> (S)-Malate. (S)-Malate <=> Fumarate + H2O (R01082, EC 4.2.1.2). Catalysed by fumarate hydratase, class I: AcetOri_orf02668; fumarate hydratase, class II: AcetOri_orf00108.
  Pyruvate => Phosphoenolpyruvate. ATP + Pyruvate + Orthophosphate <=> AMP + Phosphoenolpyruvate + Diphosphate (R00206, EC 2.7.9.1). Catalysed by pyruvate, orthophosphate dikinase: AcetOri_orf04674.
  Phosphoenolpyruvate => Oxaloacetate. Orthophosphate + Oxaloacetate <=> H2O + Phosphoenolpyruvate + CO2 (R00345, EC 4.1.1.31). Catalysed by phosphoenolpyruvate carboxylase: AcetOri_orf01058.
  2-Oxoglutarate => Isocitrate. Isocitrate + NADP+ <=> 2-Oxoglutarate + CO2 + NADPH + H+ (R00267, EC 1.1.1.42). Catalysed by isocitrate dehydrogenase: AcetOri_orf04365.
  Isocitrate => cis-Aconitate. Isocitrate <=> cis-Aconitate + H2O (R01900, EC 4.2.1.3). Catalysed by aconitate hydratase A / 2-methylisocitrate dehydratase: AcetOri_orf02704.
  cis-Aconitate => Citrate. Citrate <=> cis-Aconitate + H2O (R01325, EC 4.2.1.3). Catalysed by aconitate hydratase A / 2-methylisocitrate dehydratase: AcetOri_orf02704.
  10-Formyltetrahydrofolate => 5,10-Methenyltetrahydrofolate. 5,10-Methenyltetrahydrofolate + H2O <=> 10-Formyltetrahydrofolate + H+ (R01655, EC 3.5.4.9). Catalysed by methylenetetrahydrofolate dehydrogenase (NADP+) / methenyltetrahydrofolate cyclohydrolase: AcetOri_orf02339.
  5,10-Methenyltetrahydrofolate => 5,10-Methylenetetrahydrofolate. 5,10-Methylenetetrahydrofolate + NADP+ <=> 5,10-Methenyltetrahydrofolate + NADPH (R01220, EC 1.5.1.5). Catalysed by methylenetetrahydrofolate dehydrogenase (NADP+) / methenyltetrahydrofolate cyclohydrolase: AcetOri_orf02339.
  5,10-Methylenetetrahydrofolate => 5-Methyltetrahydrofolate. 5-Methyltetrahydrofolate + NAD+ <=> 5,10-Methylenetetrahydrofolate + NADH + H+ (R07168, EC 1.5.1.54). Catalysed by methylenetetrahydrofolate reductase (NADH): AcetOri_orf04817.
  Acetate => Acetyl-CoA. ATP + Acetate + CoA <=> AMP + Diphosphate + Acetyl-CoA (R00235, EC 6.2.1.1). Catalysed by acetyl-CoA synthetase: AcetOri_orf00623, AcetOri_orf01630.

Name of this pathway: Carbon fixation pathways in prokaryotes - Acetobacter orientalis
KEGG pathway aot00720
Class: Metabolism > Energy metabolism

## Modules complete in this genome
  Phosphate acetyltransferase-acetate kinase pathway, acetyl-CoA => acetate (M00579)
